Organism: Bos taurus
EC: 3.1.3.4

Function
Catalyzes the conversion of phosphatidic acid (PA) to diacylglycerol (DG). In addition it hydrolyzes lysophosphatidic acid (LPA), ceramide-1-phosphate (C-1-P) and sphingosine-1-phosphate (S-1-P) (By similarity).

Reactions catalysed
PA(16:0/16:0) + Water => DG(16:0/16:0/0:0) + Phosphate
Sphinganine 1-phosphate + Water => Sphinganine + Phosphate
Sphingosine + Phosphate => Sphingosine 1-phosphate + Water
CerP(d18:1/18:0) + Water => Ceramide (d18:1/18:0) + Phosphate
1-alkyl-2-acylglycerol 3 phosphate(18:0/20:4) + Water => 1-alkyl-2-acylglycerol + Phosphate

Enzyme or complex: Lipid phosphate phosphohydrolase 1 (Phospholipid phosphatase 2, PLPP2, UniProt Q2HJ61)